Phosphatidylserine biosynthesis in Mytilus coruscus

Class: Phospholipid metabolism. Proteins placed by automatic annotation (unreviewed entries).

Member: L-serine-phosphatidylethanolamine phosphatidyltransferase (EC 2.7.8.29). Genes: MCOR_12156 (A0A6J8AWM4)
  a 1,2-diacyl-sn-glycero-3-phosphoethanolamine + L-serine = a 1,2-diacyl-sn-glycero-3-phospho-L-serine + ethanolamine [RHEA:27606]
Member: L-serine-phosphatidylethanolamine phosphatidyltransferase (EC 2.7.8.29). Genes: MCOR_22805 (A0A6J8BU38)
  a 1,2-diacyl-sn-glycero-3-phosphoethanolamine + L-serine = a 1,2-diacyl-sn-glycero-3-phospho-L-serine + ethanolamine [RHEA:27606]
  1-octadecanoyl-2-(4Z,7Z,10Z,13Z,16Z,19Z-docosahexaenoyl)-sn-glycero-3-phosphoethanolamine + L-serine = 1-octadecanoyl-2-(4Z,7Z,10Z,13Z,16Z,19Z-docosahexaenoyl)-sn-glycero-3-phosphoserine + ethanolamine [RHEA:41492]
  1-hexadecanoyl-2-(4Z,7Z,10Z,13Z,16Z,19Z-docosahexaenoyl)-sn-glycero-3-phosphoethanolamine + L-serine = 1-hexadecanoyl-2-(4Z,7Z,10Z,13Z,16Z,19Z-docosahexaenoyl)-sn-glycero-3-phosphoserine + ethanolamine [RHEA:41488]
  1-(1Z-octadecenyl)-2-(9Z-octadecenoyl)-sn-glycero-3-phosphoethanolamine + L-serine = 1-(1Z-octadecenyl)-2-(9Z-octadecenoyl)-sn-glycero-3-phospho-L-serine + ethanolamine [RHEA:41600]
  1-(1Z-octadecenyl)-2-(4Z,7Z,10Z,13Z,16Z,19Z-docosahexaenoyl)-sn-glycero-3-phosphoethanolamine + L-serine = 1-(1Z-octadecenyl)-2-(4Z,7Z,10Z,13Z,16Z,19Z-docosahexaenoyl)-sn-glycero-3-phospho-L-serine + ethanolamine [RHEA:41496]
  1-octadecanoyl-2-(9Z-octadecenoyl)-sn-glycero-3-phosphoethanolamine + L-serine = 1-octadecanoyl-2-(9Z-octadecenoyl)-sn-glycero-3-phospho-L-serine + ethanolamine [RHEA:40795]
  1-octadecanoyl-2-(5Z,8Z,11Z,14Z)-eicosatetraenoyl-sn-glycero-3-phosphoethanolamine + L-serine = 1-octadecanoyl-2-(5Z,8Z,11Z,14Z)-eicosatetraenoyl-sn-glycero-3-phosphoserine + ethanolamine [RHEA:41500]
  1-(1Z-octadecenyl)-2-(5Z,8Z,11Z,14Z- eicosatetraenoyl)-sn-glycero-3-phosphoethanolamine + L-serine = 1-(1Z-octadecenyl)-2-(5Z,8Z,11Z,14Z-eicosatetraenoyl)-sn-glycero-3-phospho-L-serine + ethanolamine [RHEA:41604]
  1-hexadecanoyl-2-(9Z-octadecenoyl)-sn-glycero-3-phosphoethanolamine + L-serine = 1-hexadecanoyl-2-(9Z-octadecenoyl)-sn-glycero-3-phospho-L-serine + ethanolamine [RHEA:41484]
